Coenzyme metabolism > prenylquinone biosynthesis > ubiquinone biosynthesis > hydroxylase (COQ6)
Saccharum spontaneum, MapMan bin assignment (PLAZA 5.0)

Identifier: 7.8.3.4
Parent bin: Coenzyme metabolism > prenylquinone biosynthesis > ubiquinone biosynthesis

Genes assigned to this bin (5):
Sspon.01G0032200-1T, Sspon.01G0032200-1A, Sspon.01G0032200-2D, Sspon.01G0063020-1D, Sspon.01G0032200-1P
